Organism: Tistlia consotensis USBA 355. Proteins placed by automatic annotation (unreviewed entries).

Member: glycerol-3-phosphate dehydrogenase [NAD(P)(+)] (EC 1.1.1.94); glycerol-3-phosphate dehydrogenase (NAD(+)) (EC 1.1.1.8). Genes: gpsA (SAMN05428998_1518, A0A1Y6CQQ2)
  sn-glycerol 3-phosphate + NAD(+) = dihydroxyacetone phosphate + NADH + H(+) [RHEA:11092]
  sn-glycerol 3-phosphate + NADP(+) = dihydroxyacetone phosphate + NADPH + H(+) [RHEA:11096]

Pathway: glycerophospholipid metabolism (membrane lipid metabolism) in Tistlia consotensis USBA 355.
